One subsystem of 1348632.3 (emmamglass/ProbioticsAndWomensHealth), a genome-scale metabolic model of Pseudolactococcus plantarum NBRC 100936: 4 reactions and 4 genes.
The model file names no subsystems; reactions are grouped by the subsystem or pathway that their identifiers have in BiGG, VMH, KEGG or MetaCyc, so a group may be only a fragment of its pathway.
Identifiers like tma:TM0920 are KEGG genes, often of other species, which seem to stand in for this genome's matching genes.

1. cis-3-Chloro-2-propene-1-ol:NAD+ oxidoreductase, EC 1.1.1.1
   cis-3-Chloro-2-propene-1-ol + NAD <=> cis-3-Chloroallyl aldehyde + NADH + H+  (cytosol)
   Genes: tma:TM0920 or reh:H16_B1699 or lpk:LACPI_2207

2. rxn03790, EC 1.97.1.8
   PCE + H+ <=> TCE + Cl-  (cytosol)
   Genes: sult:FA592_00015

3. rxn03792, EC 1.97.1.8
   H+ + TCE <=> cis-1,2-Dichloroethene + Cl-  (cytosol)
   Genes: sult:FA592_00015

4. rxn03791, EC 1.97.1.8
   H+ + TCE <=> trans-1,2-Dichloroethene + Cl-  (cytosol)
   Genes: sult:FA592_00015

Subsystem: Chloroalkane and chloroalkene degradation